Exopolysaccharide biosynthesis - Streptomyces genisteinicus
KEGG pathway sgj00543
Organism: Streptomyces genisteinicus (Prokaryotes > Bacteria > Actinomycetota > Streptomyces)
The steps and any description are KEGG's general ones. This genome's genes are matched to them by orthology.
Class: Metabolism > Glycan biosynthesis and metabolism

Extracellular polysaccharides or exopolysaccharides (EPS) are diverse macromolecules synthesized by microorganisms and secreted into the surrounding environment. Major parts of biofilms for bacterial communities are formed by exopolysaccharides, such as colonic acid, alginate, Psl polysaccharide, poly-N-acetyl-glucosamine and vibrio polysaccharide. Other examples of EPSs include amylovoran and stewartan in plant-pathogenic bacteria, as well as industrially used xanthan.

Genes:
IAG43_21885: undecaprenyl/decaprenyl-phosphate alpha-N-acetylglucosaminyl 1-phosphate transferase [K02851; EC 2.7.8.33, 2.7.8.35]
